Organism: Candida albicans WO-1. Proteins placed by automatic annotation (unreviewed entries).

Other members. Genes: CAWG_05527 (C4YTN2)

Pathway: iron-sulfur cluster biosynthesis (cofactor biosynthesis) in Candida albicans WO-1.
